Lysine degradation - Bdellovibrio sp. qaytius
KEGG pathway bdq00310
Organism: Bdellovibrio sp. qaytius (Prokaryotes > Bacteria > Bdellovibrionota > Bdellovibrio)
Derived from the reference map by orthology, which does not show that the pathway is active here.
Class: Metabolism > Amino acid metabolism

Reactions:
* 5-Aminopentanoate <=> 5-Oxopentanoate. 5-Aminopentanoate + 2-Oxoglutarate <=> 5-Oxopentanoate + L-Glutamate (R02274, EC 2.6.1.48). Catalysed by 4-aminobutyrate aminotransferase / (S)-3-amino-2-methylpropionate transaminase / 5-aminovalerate transaminase: CIK05_15140.
* 5-Oxopentanoate <=> Glutarate. 5-Oxopentanoate + NAD+ + H2O <=> Glutarate + NADH + H+ (R02401, EC 1.2.1.20). Catalysed by succinate-semialdehyde dehydrogenase / glutarate-semialdehyde dehydrogenase: CIK05_07940.
* Crotonoyl-CoA => (S)-3-Hydroxybutanoyl-CoA. (S)-3-Hydroxybutanoyl-CoA <=> Crotonoyl-CoA + H2O (R03026, EC 4.2.1.17). Catalysed by 3-hydroxyacyl-CoA dehydrogenase / enoyl-CoA hydratase / 3-hydroxybutyryl-CoA epimerase: CIK05_09250.
* (S)-3-Hydroxybutanoyl-CoA <=> Acetoacetyl-CoA. (S)-3-Hydroxybutanoyl-CoA + NAD+ <=> Acetoacetyl-CoA + NADH + H+ (R01975, EC 1.1.1.35). Catalysed by 3-hydroxyacyl-CoA dehydrogenase / enoyl-CoA hydratase / 3-hydroxybutyryl-CoA epimerase: CIK05_09250.
* Acetoacetyl-CoA => Acetyl-CoA. 2 Acetyl-CoA <=> CoA + Acetoacetyl-CoA (R00238, EC 2.3.1.9). Catalysed by acetyl-CoA C-acetyltransferase: CIK05_08715, CIK05_14350.
* [Dihydrolipoyllysine-residue succinyltransferase] S-glutaryldihydrolipoyllysine => Glutaryl-CoA. Glutaryl-CoA + Enzyme N6-(dihydrolipoyl)lysine <=> CoA + [Dihydrolipoyllysine-residue succinyltransferase] S-glutaryldihydrolipoyllysine (R02571, EC 2.3.1.61). Catalysed by 2-oxoglutarate dehydrogenase E2 component (dihydrolipoamide succinyltransferase): CIK05_04845.
* Enzyme N6-(dihydrolipoyl)lysine => Enzyme N6-(lipoyl)lysine. Enzyme N6-(dihydrolipoyl)lysine + NAD+ <=> Enzyme N6-(lipoyl)lysine + NADH + H+ (R07618, EC 1.8.1.4). Catalysed by dihydrolipoyl dehydrogenase: lpdA (CIK05_04840), lpdA (CIK05_13205).
* L-Lysine <=> (3S)-3,6-Diaminohexanoate (R00461, EC 5.4.3.2). Catalysed by lysine 2,3-aminomutase: CIK05_13760.
* 4-Trimethylammoniobutanal => 4-Trimethylammoniobutanoate. 4-Trimethylammoniobutanal + NAD+ + H2O <=> 4-Trimethylammoniobutanoate + NADH + H+ (R03283, EC 1.2.1.3). Catalysed by aldehyde dehydrogenase (NAD+): CIK05_08560.
